A KEGG organism pathway
Organism: Methanosarcina hadiensis (Prokaryotes > Archaea > Methanobacteriota > Methanosarcina)
Derived from the reference map by orthology, which does not show that the pathway is active here.
Only part of this genome's gene assignments is listed here.

Genes
  tuf (RSJ42_02255): elongation factor 1-alpha [K03231]

This pathway is Nucleocytoplasmic transport - Methanosarcina hadiensis.
KEGG pathway mhab03013
Class: Genetic Information Processing > Translation

The exchange of molecules between the nucleus and cytoplasm is mediated through nuclear pore complexes (NPCs) embedded in the nuclear envelope. The NPC is composed of highly conserved, distinct structural modules: the inner pore ring, the cytoplasmic and nuclear rings as well as the cytoplasmic filaments and the nuclear basket. Nuclear transport receptors (e.g. importins and exportins) mediate translocation of cargos through the NPC. Cargo proteins harbouring a nuclear export signal (NES) bind to exportins and Ran-GTP to form an export complex in the nucleoplasm. Nuclear export of bulk mRNA is provided by the non-karyopherin transport proteins TAP-p15 in a Ran-GTP-independent manner. Several EJC factors are known to function in mRNA export.
